Pathway: Peptidoglycan biosynthesis - Listeria ivanovii subsp. ivanovii PAM 55
KEGG pathway liv00550
Organism: Listeria ivanovii subsp. ivanovii PAM 55 (Prokaryotes > Bacteria > Bacilli > Listeria)
Derived from the reference map by orthology, which does not show that the pathway is active here.
Class: Metabolism > Glycan biosynthesis and metabolism

Peptidoglycan is a macromolecule made of long aminosugar strands cross-linked by short peptides. It forms the cell wall in bacteria surrounding the cytoplasmic membrane. The glycan strands are typically comprised of repeating N-acetylglucosamine (GlcNAc) and N-acetylmuramic acid (MurNAc) disaccharides. Each MurNAc is linked to a peptide of three to five amino acid residues. Disaccharide subunits are first assembled on the cytoplasmic side of the bacterial membrane on a polyisoprenoid anchor (lipid I and II). Polymerization of disaccharide subunits by transglycosylases and cross-linking of glycan strands by transpeptidases occur on the other side of the membrane. Bacterial cell wall biosynthesis inhibitors form a major class of antibiotics.

## Reactions
  UDP-N-acetyl-alpha-D-glucosamine => UDP-N-acetyl-3-(1-carboxyvinyl)-D-glucosamine. Phosphoenolpyruvate + UDP-N-acetyl-alpha-D-glucosamine <=> UDP-N-acetyl-3-(1-carboxyvinyl)-D-glucosamine + Orthophosphate (R00660, EC 2.5.1.7). Catalysed by UDP-N-acetylglucosamine 1-carboxyvinyltransferase: murA (LIV_2436), murZ (LIV_2466).
  UDP-N-acetyl-3-(1-carboxyvinyl)-D-glucosamine => UDP-N-acetylmuramate. UDP-N-acetylmuramate + NAD+ <=> UDP-N-acetyl-3-(1-carboxyvinyl)-D-glucosamine + NADH + H+ (R03191, EC 1.3.1.98). Catalysed by UDP-N-acetylmuramate dehydrogenase: LIV_1379.
  UDP-N-acetylmuramate => UDP-N-acetylmuramoyl-L-alanine. ATP + UDP-N-acetylmuramate + L-Alanine <=> ADP + Orthophosphate + UDP-N-acetylmuramoyl-L-alanine (R03193, EC 6.3.2.8). Catalysed by UDP-N-acetylmuramate--alanine ligase: murC (LIV_1562).
  UDP-N-acetylmuramoyl-L-alanine => UDP-N-acetylmuramoyl-L-alanyl-D-glutamate. ATP + UDP-N-acetylmuramoyl-L-alanine + D-Glutamate <=> ADP + Orthophosphate + UDP-N-acetylmuramoyl-L-alanyl-D-glutamate (R02783, EC 6.3.2.9). Catalysed by UDP-N-acetylmuramoylalanine--D-glutamate ligase: murD (LIV_2015).
  UDP-N-acetylmuramoyl-L-alanyl-gamma-D-glutamyl-L-lysine + D-Alanyl-D-alanine => UDPMurNAc(oyl-L-Ala-D-gamma-Glu-L-Lys-D-Ala-D-Ala). ATP + UDP-N-acetylmuramoyl-L-alanyl-gamma-D-glutamyl-L-lysine + D-Alanyl-D-alanine <=> ADP + Orthophosphate + UDPMurNAc(oyl-L-Ala-D-gamma-Glu-L-Lys-D-Ala-D-Ala) (R04573, EC 6.3.2.10). Catalysed by UDP-N-acetylmuramoyl-tripeptide--D-alanyl-D-alanine ligase: murF (LIV_0794).
  UDPMurNAc(oyl-L-Ala-D-gamma-Glu-L-Lys-D-Ala-D-Ala) + di-trans,poly-cis-Undecaprenyl phosphate => MurAc(oyl-L-Ala-D-gamma-Glu-L-Lys-D-Ala-D-Ala)-diphospho-undecaprenol. UDPMurNAc(oyl-L-Ala-D-gamma-Glu-L-Lys-D-Ala-D-Ala) + di-trans,poly-cis-Undecaprenyl phosphate <=> UMP + MurAc(oyl-L-Ala-D-gamma-Glu-L-Lys-D-Ala-D-Ala)-diphospho-undecaprenol (R05629, EC 2.7.8.13). Catalysed by phospho-N-acetylmuramoyl-pentapeptide-transferase: mraY (LIV_2016).
  MurAc(oyl-L-Ala-D-gamma-Glu-L-Lys-D-Ala-D-Ala)-diphospho-undecaprenol => Undecaprenyl-diphospho-N-acetylmuramoyl-(N-acetylglucosamine)-L-alanyl-gamma-D-glutamyl-L-lysyl-D-alanyl-D-alanine. MurAc(oyl-L-Ala-D-gamma-Glu-L-Lys-D-Ala-D-Ala)-diphospho-undecaprenol + UDP-N-acetyl-alpha-D-glucosamine <=> Undecaprenyl-diphospho-N-acetylmuramoyl-(N-acetylglucosamine)-L-alanyl-gamma-D-glutamyl-L-lysyl-D-alanyl-D-alanine + UDP (R05662, EC 2.4.1.227). Catalysed by UDP-N-acetylglucosamine--N-acetylmuramyl-(pentapeptide) pyrophosphoryl-undecaprenol N-acetylglucosamine transferase: murG (LIV_2014).
  UDP-N-acetylmuramoyl-L-alanyl-D-glutamate => UDP-N-acetylmuramoyl-L-alanyl-gamma-D-glutamyl-meso-2,6-diaminopimelate. ATP + UDP-N-acetylmuramoyl-L-alanyl-D-glutamate + meso-2,6-Diaminoheptanedioate <=> ADP + Orthophosphate + UDP-N-acetylmuramoyl-L-alanyl-gamma-D-glutamyl-meso-2,6-diaminopimelate (R02788, EC 6.3.2.13). Catalysed by UDP-N-acetylmuramoyl-L-alanyl-D-glutamate--2,6-diaminopimelate ligase: murE (LIV_2017).
  UDP-N-acetylmuramoyl-L-alanyl-gamma-D-glutamyl-meso-2,6-diaminopimelate + D-Alanyl-D-alanine => UDP-N-acetylmuramoyl-L-alanyl-D-glutamyl-6-carboxy-L-lysyl-D-alanyl-D-alanine. ATP + UDP-N-acetylmuramoyl-L-alanyl-gamma-D-glutamyl-meso-2,6-diaminopimelate + D-Alanyl-D-alanine <=> ADP + Orthophosphate + UDP-N-acetylmuramoyl-L-alanyl-D-glutamyl-6-carboxy-L-lysyl-D-alanyl-D-alanine (R04617, EC 6.3.2.10). Catalysed by UDP-N-acetylmuramoyl-tripeptide--D-alanyl-D-alanine ligase: murF.
  UDP-N-acetylmuramoyl-L-alanyl-D-glutamyl-6-carboxy-L-lysyl-D-alanyl-D-alanine + di-trans,poly-cis-Undecaprenyl phosphate => Undecaprenyl-diphospho-N-acetylmuramoyl-L-alanyl-D-glutamyl-meso-2,6-diaminopimeloyl-D-alanyl-D-alanine. UDP-N-acetylmuramoyl-L-alanyl-D-glutamyl-6-carboxy-L-lysyl-D-alanyl-D-alanine + di-trans,poly-cis-Undecaprenyl phosphate <=> UMP + Undecaprenyl-diphospho-N-acetylmuramoyl-L-alanyl-D-glutamyl-meso-2,6-diaminopimeloyl-D-alanyl-D-alanine (R05630, EC 2.7.8.13). Catalysed by phospho-N-acetylmuramoyl-pentapeptide-transferase: mraY.
  Undecaprenyl-diphospho-N-acetylmuramoyl-L-alanyl-D-glutamyl-meso-2,6-diaminopimeloyl-D-alanyl-D-alanine => Undecaprenyl-diphospho-N-acetylmuramoyl-(N-acetylglucosamine)-L-alanyl-D-glutamyl-meso-2,6-diaminopimeloyl-D-alanyl-D-alanine. Undecaprenyl-diphospho-N-acetylmuramoyl-L-alanyl-D-glutamyl-meso-2,6-diaminopimeloyl-D-alanyl-D-alanine + UDP-N-acetyl-alpha-D-glucosamine <=> Undecaprenyl-diphospho-N-acetylmuramoyl-(N-acetylglucosamine)-L-alanyl-D-glutamyl-meso-2,6-diaminopimeloyl-D-alanyl-D-alanine + UDP (R05032, EC 2.4.1.227). Catalysed by UDP-N-acetylglucosamine--N-acetylmuramyl-(pentapeptide) pyrophosphoryl-undecaprenol N-acetylglucosamine transferase: murG.
  UDP-N-acetyl-3-(1-carboxyvinyl)-D-glucosamine => UDP-N-acetylmuramate. UDP-N-acetylmuramate + NADP+ <=> UDP-N-acetyl-3-(1-carboxyvinyl)-D-glucosamine + NADPH + H+ (R03192, EC 1.3.1.98). Catalysed by UDP-N-acetylmuramate dehydrogenase: LIV_1379.
  D-Alanine <=> D-Alanyl-D-alanine. ATP + 2 D-Alanine <=> ADP + Orthophosphate + D-Alanyl-D-alanine (R01150, EC 6.3.2.4). Catalysed by D-alanine-D-alanine ligase: ddlA (LIV_0793).
  di-trans,poly-cis-Undecaprenol => di-trans,poly-cis-Undecaprenyl phosphate. ATP + di-trans,poly-cis-Undecaprenol <=> ADP + di-trans,poly-cis-Undecaprenyl phosphate (R05626, EC 2.7.1.66). Catalysed by undecaprenol kinase: LIV_1421.
  trans,trans-Farnesyl diphosphate => di-trans,poly-cis-Undecaprenyl diphosphate. trans,trans-Farnesyl diphosphate + 8 Isopentenyl diphosphate <=> di-trans,poly-cis-Undecaprenyl diphosphate + 8 Diphosphate (R06447, EC 2.5.1.31). Catalysed by undecaprenyl diphosphate synthase: LIV_1266.

## Other genes on the map
  pbpA (LIV_1869): Putative penicillin-binding protein 2A [K05366; EC 2.4.99.28, 3.4.16.4]
  LIV_2216: Putative penicillin-binding protein [K12555; EC 2.4.99.28, 3.4.16.4]
  LIV_1016: Putative cell-division protein [K03588; EC 2.4.99.28]
  LIV_2333: Putative cell division protein RodA, FtsW [K05837; EC 2.4.99.28]
  LIV_2334: Putative cell division protein RodA, FtsW [K05837; EC 2.4.99.28]
  pbpB (LIV_2018): Putative penicillin-binding protein 2B [K08724]
  LIV_1397: Putative penicillin-binding protein [K21465]
  LIV_2706: Putative D-alanyl-D-alanine carboxypeptidase (penicillin-binding protein 5) [K07258; EC 3.4.16.4]
  LIV_1831: Putative similar to D-alanyl-D-alanine carboxypeptidase [K07260; EC 3.4.17.14]
